Organism: Paracoccus salipaludis. Proteins placed by automatic annotation (unreviewed entries).

Sub-pathway: protoheme from protoporphyrin-IX
Step 1 of 1: protoporphyrin ferrochelatase (EC 4.98.1.1); coproporphyrin ferrochelatase (EC 4.99.1.9). Genes: hemH (CK240_07015, A0A2A2GKH0)
  heme b + 2 H(+) = protoporphyrin IX + Fe(2+) [RHEA:22584]
  Fe-coproporphyrin III + 2 H(+) = coproporphyrin III + Fe(2+) [RHEA:49572]

Pathway: protoheme biosynthesis (porphyrin-containing compound metabolism) in Paracoccus salipaludis.
